# Viral life cycle - HIV-1 - Anopheles nili
KEGG pathway anil03250
Organism: Anopheles nili (Eukaryotes > Animals > Insects > Diptera)
Derived from the reference map by orthology, which does not show that the pathway is active here.
Only part of this genome's gene assignments is listed here.
Class: Genetic Information Processing > Information processing in viruses

Interactions and regulation (reference wiring, genes placed by orthology):
- Hrs binds TSG101.
- Tnpo-SR binds Cpsf6.
- Cpsf6 binds Tnpo-SR.
- Cdk9 phosphorylates spt4/Spt5.

Genes:
- Cdk9 (128723496): cyclin-dependent kinase 9 [K02211; EC 2.7.11.22, 2.7.11.23]
- Gcn5 (128731382): histone acetyltransferase [K06062; EC 2.3.1.48]
- 128731189: peptidyl-prolyl cis-trans isomerase NIMA-interacting 1 [K09578; EC 5.2.1.8]
- Snr1 (128720526): SWI/SNF-related matrix-associated actin-dependent regulator of chromatin subfamily B member 1 [K11648]
- Hrs (128726231): hepatocyte growth factor-regulated tyrosine kinase substrate [K12182]
- TSG101 (128723147): ESCRT-I complex subunit TSG101 [K12183]
- Vps20 (128725251): charged multivesicular body protein 6 [K12195]
- emb (128726515): exportin-1 [K14290]
- Cpsf6 (128727718): cleavage and polyadenylation specificity factor subunit 6/7 [K14398]
- spt4 (128725490): transcription elongation factor SPT4 [K15171]
- Spt5 (128722636): transcription elongation factor SPT5 [K15172]
- Tnpo-SR (128730284): transportin-3 [K15436]
- BicD (128722484): protein bicaudal D [K18739]
